Organism: Trochodendron aralioides
Source: MapMan bin assignment (PLAZA 5.0)

Genes assigned to this bin (2):
- TAR626G1080
- TAR627G0656

MapMan bin: RNA processing > RNA 3'-end processing > mRNA polyadenylation > Cleavage and Polyadenylation Specificity Factor (CPSF) complex > component CPSF30/Yth1
Identifier: 16.3.1.2.5
Parent bin: RNA processing > RNA 3'-end processing > mRNA polyadenylation > Cleavage and Polyadenylation Specificity Factor (CPSF) complex
